glutathione-peroxide redox reactions

Organism: Zostera marina
Source: ZmarinaCyc enzyme list, placed on PMN pathways by enzyme name (computationally predicted pathway/genome database)

Reaction steps:
1. 2 glutathione + hydrogen peroxide => glutathione disulfide + 2 H2O (EC 1.11.1.9; GLUTATHIONE-PEROXIDASE-RXN)
   enzyme: glutathione peroxidase, encoded by Zosma03g17410, Zosma05g17570, Zosma05g19710, Zosma05g26600, Zosma06g07190, Zosma06g29150, Zosma03g06610
   follows step 3
2. 2 glutathione + a hydroperoxy-fatty-acyl-[lipid] => glutathione disulfide + a hydroxy-fatty-acyl-[lipid] + H2O (EC 1.11.1.12; 1.11.1.12-RXN)
   enzyme: glutathione peroxidase, encoded by Zosma03g17410, Zosma05g17570, Zosma05g19710, Zosma05g26600, Zosma06g07190, Zosma06g29150, Zosma03g06610
   follows step 3
3. glutathione disulfide + NADPH + H+ => 2 glutathione + NADP+ (EC 1.8.1.7; GLUTATHIONE-REDUCT-NADPH-RXN)
   enzyme: glutathione reductase, encoded by Zosma05g22460, Zosma05g22650
   follows step 1

Genes (9): Zosma03g17410, Zosma05g17570, Zosma05g19710, Zosma05g26600, Zosma06g07190, Zosma06g29150, Zosma03g06610, Zosma05g22460, Zosma05g22650

Identifier: PWY-4081
Pathway class: Reductant Biosynthesis
Evidence in the reference record: computational

Summary (from the reference record of this pathway):
General background: Within their life cycle plants are constantly confronted with the production of reactive oxygen species (ROS) generated in several metabolic processes such as photosynthesis and respiration. Plants have developed a sophisticated defense system including non-enzymatic and highly efficient enzymatic mechanisms to be protected from oxidative damage [PMID 11867229]. Thiols such as the main thiol and reductant in plants glutathione are involved in the detoxification of ROS and related stress factors maintaining the redox balance of the cell (see γ-glutamyl cycle). About the pathway: This pathway shows the reduction of various molecules such as peroxides, or protein-disulfides that are formed from two molecules of glutathione (GSH) and are condensed into the oxidized form of glutathione disulfide (GSSG). The Arabidopsis genome contains a small group of 8 genes encoding for glutathione peroxidases (GLX1-8) which have been shown to be expressed in various cell compartments [PMID 14617062] [PMID 17096689]. Amongst those GLX6 has been demonstrated to catalyze the reduction of hydroperoxides of phospholipids, hence acting as a phospholipid hydroperoxide glutathione peroxidase (PHGPX) (EC 1.11.1.12) in both mitochondria and cytosol [PMID 9511228] [PMID 14617062]. The exact molecular function of most of the remaining glutathione peroxidases remain to be experimentally verified, but it has been suggested that those isoenzymes may function to detoxify hydrogen peroxide using thioredoxin instead of glutathione [PMID 17096689]. The back reaction from GSSG to GSH is catalyzed by glutathione reductase. The gene encoding this enzyme has been identified and characterized in Arabidopsis thaliana. Genomic southern analysis indicates that GR exists as a single copy gene in Arabidopsis thaliana.
